# Solute transport > primary active transport > P-type ATPase superfamily > P1 family > P1B-type heavy metal cation-transporting ATPase (HMA)

Organism: Salvia bowleyana
Source: MapMan bin assignment (PLAZA 5.0)

Genes assigned to this bin (6):
SalBow3G0747, SalBow5G0065, SalBow5G1460, SalBow5G5487, SalBow7G3790, SalBow8G0685

Identifier: 24.1.2.1.1
Parent bin: Solute transport > primary active transport > P-type ATPase superfamily > P1 family
